# DNA damage response > nonhomologous end-joining (NHEJ) repair > LIG4-XRCC4 ligase complex > DNA ligase component LIG4

Organism: Glycine max
Source: MapMan bin assignment (MapMan store resource 533)

Genes assigned to this bin (2):
- glyma.09g060100
- LOC100816002 (DNA ligase 4)

Identifier: 14.4.3.1
Parent bin: DNA damage response > nonhomologous end-joining (NHEJ) repair > LIG4-XRCC4 ligase complex
